Hydrogen sulfide biosynthesis in Choiromyces venosus 120613-1

Class: Sulfur metabolism. Proteins placed by automatic annotation (unreviewed entries).

Sub-pathway: sulfite from sulfate
Step 1 of 3: sulfate adenylyltransferase (EC 2.7.7.4); adenylyl-sulfate kinase (EC 2.7.1.25). Genes: MET3 (L873DRAFT_1676538, A0A3N4JSU6)
  sulfate + ATP + H(+) = adenosine 5'-phosphosulfate + diphosphate [RHEA:18133]
  adenosine 5'-phosphosulfate + ATP = 3'-phosphoadenylyl sulfate + ADP + H(+) [RHEA:24152]
Step 2 of 3: adenylyl-sulfate kinase (EC 2.7.1.25). Genes: L873DRAFT_1159186 (A0A3N4JT68)
  adenosine 5'-phosphosulfate + ATP = 3'-phosphoadenylyl sulfate + ADP + H(+) [RHEA:24152]
